DTMP biosynthesis via salvage pathway in Pseudorhodobacter turbinis

Class: Pyrimidine metabolism. Proteins placed by automatic annotation (unreviewed entries).

Sub-pathway: dTMP from thymine
Step 1 of 2: thymidine phosphorylase (EC 2.4.2.4); pyrimidine-nucleoside phosphorylase (EC 2.4.2.2). Genes: deoA (EOK75_19980, A0A4P8EM20)
  thymidine + phosphate = 2-deoxy-alpha-D-ribose 1-phosphate + thymine [RHEA:16037]
